One subsystem of Path2Models BMID000000142134, a genome-scale metabolic model of Paracoccidioides brasiliensis (strain ATCC MYA-826 / Pb01): 7 reactions and 11 genes.
The model assigns no subsystems; reactions are grouped by the KEGG pathway of their KEGG reaction, so a group may be only a fragment of its pathway. Arrows are two-way because the pipeline did not curate directions.

reaction | equation | compartment | EC | gene rule | PMID
L-glutamate:NAD+ oxidoreductase (deaminating) | H2O + NAD(+) + L-glutamate <=> H(+) + NADH(2-) + NH4(+) + 2-oxoglutarate | intracellular | 1.4.1.2, 1.4.1.3, 1.4.1.4 | PAAG_01002 or PAAG_07689 or PAAG_07999 | -
L-Alanine:NAD+ oxidoreductase (deaminating) | H2O + L-alanine zwitterion + NAD(+) <=> H(+) + NADH(2-) + NH4(+) + pyruvate | intracellular | 1.4.1.1 | PAAG_08207 | -
L-Cysteine:oxygen oxidoreductase | H(+) + 3-sulfino-L-alanine <=> dioxygen + L-cysteine zwitterion | intracellular | 1.13.11.20 | PAAG_08649 | -
3-Sulfo-L-alanine carboxy-lyase (taurine-forming) | H(+) + L-cysteate(1-) <=> CO(2) + taurine | intracellular | 4.1.1.-, 4.1.1.15, 4.1.1.29 | PAAG_03506 or PAAG_04483 or PAAG_07210 | -
3-Sulfino-L-alanine carboxy-lyase | H(+) + 3-sulfino-L-alanine <=> CO(2) + hypotaurine zwitterion | intracellular | 4.1.1.15, 4.1.1.29 | PAAG_03506 or PAAG_04483 or PAAG_07210 | -
(5-L-glutamyl)-peptide:taurine 5-glutamyltransferase | taurine + (5-L-Glutamyl)-peptide <=> a peptide + 5-Glutamyl-taurine | intracellular | 2.3.2.2 | PAAG_06130 or PAAG_06947 | -
ATP:acetate phosphotransferase | acetyl phosphate(2-) + ADP <=> acetate + ATP | intracellular | 2.7.2.1, 2.7.2.15 | PAAG_07180 | -

Subsystem: Taurine and hypotaurine metabolism